Organism: Saccharopolyspora shandongensis. Proteins placed by automatic annotation (unreviewed entries).

Sub-pathway: AMP from IMP
Step 1 of 2: adenylosuccinate synthase (EC 6.3.4.4). Genes: purA (SAMN05216215_1007139, A0A1H2YS03)
  IMP + L-aspartate + GTP = N(6)-(1,2-dicarboxyethyl)-AMP + GDP + phosphate + 2 H(+) [RHEA:15753]
Step 2 of 2: adenylosuccinate lyase (EC 4.3.2.2). Genes: SAMN05216215_1007158 (A0A1H2YTF5)
  N(6)-(1,2-dicarboxyethyl)-AMP = fumarate + AMP [RHEA:16853]
  (2S)-2-[5-amino-1-(5-phospho-beta-D-ribosyl)imidazole-4-carboxamido]succinate = 5-amino-1-(5-phospho-beta-D-ribosyl)imidazole-4-carboxamide + fumarate [RHEA:23920]

Pathway: AMP biosynthesis via de novo pathway (purine metabolism) in Saccharopolyspora shandongensis.
